Organism: Olea europaea
Source: MapMan bin assignment (PLAZA 5.0)

Genes assigned to this bin (2):
- Oeu039334.1
- Oeu037874.1

MapMan bin: Protein modification > lipidation > Cys-linked prenylation > farnesyl-L-cysteine lyase (FLCY)
Identifier: 18.3.2.2
Parent bin: Protein modification > lipidation > Cys-linked prenylation
